Organism: Thermochaetoides thermophila DSM 1495. Proteins placed by automatic annotation (unreviewed entries).

Sub-pathway: isopentenyl diphosphate from (R)-mevalonate
Step 1 of 3: mevalonate kinase (EC 2.7.1.36). Genes: CTHT_0065480 (G0SG90)
  (R)-mevalonate + ATP = (R)-5-phosphomevalonate + ADP + H(+) [RHEA:17065]
Step 2 of 3: phosphomevalonate kinase (EC 2.7.4.2). Genes: CTHT_0031080 (G0S485)
  (R)-5-phosphomevalonate + ATP = (R)-5-diphosphomevalonate + ADP [RHEA:16341]
Step 3 of 3: diphosphomevalonate decarboxylase (EC 4.1.1.33). Genes: CTHT_0020910 (G0S3G3)
  (R)-5-diphosphomevalonate + ATP = isopentenyl diphosphate + ADP + CO2 + phosphate [RHEA:23732]

Pathway: isopentenyl diphosphate biosynthesis via mevalonate pathway (isoprenoid biosynthesis) in Thermochaetoides thermophila DSM 1495.
